EMBL GEMs Microbacterium paludicola CC3: Oxidative Phosphorylation
Organism: Microbacterium paludicola CC3
14 reactions and 19 genes.
The model file names no subsystems; reactions are grouped by the subsystem or pathway that their identifiers have in BiGG, VMH, KEGG or MetaCyc, so a group may be only a fragment of its pathway.

reaction | equation | compartment | EC | gene rule | PMID
GLCDpp: Glucose dehydrogenase (ubiquinone-8 as acceptor) (periplasm) | Ubiquinone-8 [cytosol] + D-Glucose [periplasm] + H2O [periplasm] → Ubiquinol-8 [cytosol] + D-Gluconate [periplasm] + H+ [periplasm] | several | - | WP_023951889.1 | -
L_LACD2: L-Lactate dehydrogenase (ubiquinone) | L-Lactate + Ubiquinone-8 → Pyruvate + Ubiquinol-8 | cytosol | 1.1.2.3 | WP_023955052.1 | -
POX: Pyruvate oxidase | H2O + Pyruvate + Ubiquinone-8 → Acetate + CO2 + Ubiquinol-8 | cytosol | - | WP_071918382.1 | -
L_LACD3: L-Lactate dehydrogenase (menaquinone) | L-Lactate + Menaquinone 8 → Menaquinol 8 + Pyruvate | cytosol | 1.1.2.3 | WP_023955052.1 | -
NADH10: NADH dehydrogenase (menaquinone-8 & 0 protons) | H+ + Menaquinone 8 + NADH → Menaquinol 8 + NAD+ | cytosol | - | WP_036304558.1 or WP_052007586.1 | -
NADH5: NADH dehydrogenase (ubiquinone-8 ) | H+ + NADH + Ubiquinone-8 → NAD+ + Ubiquinol-8 | cytosol | - | WP_036304558.1 or WP_052007586.1 | -
NADH9: NADH dehydrogenase (demethylmenaquinone-8 & 0 protons) | 2-Demethylmenaquinone 8 + H+ + NADH → 2-Demethylmenaquinol 8 + NAD+ | cytosol | - | WP_036304558.1 or WP_052007586.1 | -
NADPHQR2: NADPH Quinone Reductase (Ubiquinone-8) | H+ + NADPH + Ubiquinone-8 → NADP+ + Ubiquinol-8 | cytosol | - | WP_023953622.1 or WP_071917984.1 | -
NO3R1: Nitrate reductase (Ubiquinol-8) | 2 H+ [cytosol] + Nitrate [cytosol] + Ubiquinol-8 [cytosol] → H2O [cytosol] + Nitrite [cytosol] + Ubiquinone-8 [cytosol] + 2 H+ [extracellular space] | several | - | - | -
NO3R1pp: Nitrate reductase (Ubiquinol-8) (periplasm) | 2 H+ [cytosol] + Nitrate [cytosol] + Ubiquinol-8 [cytosol] → H2O [cytosol] + Nitrite [cytosol] + Ubiquinone-8 [cytosol] + 2 H+ [periplasm] | several | - | - | -
QRr | H+ + NADPH + Ubiquinone → NADP+ + Ubiquinol | cytosol | - | WP_023952038.1 | -
TRDR: Thioredoxin reductase (NADPH) | H+ + NADPH + Oxidized thioredoxin → NADP+ + Reduced thioredoxin | cytosol | 1.8.1.9 | WP_023950929.1 or WP_071918449.1 or WP_071918851.1 or WP_084670450.1 | -
CYO1a | 2 H+ [cytosol] + 2 Ferricytochrome c [cytosol] + Ubiquinol [cytosol] → 2 H+ [extracellular space] + 2 Ferrocytochrome c C42H53FeN8O6S2 [cytosol] + Ubiquinone [cytosol] | several | - | WP_023951507.1 and WP_023951508.1 and WP_071918291.1 | -
CYO1b | 0.5 O2 + 2 Ferrocytochrome c C42H53FeN8O6S2 → H2O + 2 Ferricytochrome c | cytosol | - | WP_023951449.1 and WP_023951505.1 and WP_023951516.1 and WP_023951517.1 | -